Pathway: Pyruvate metabolism - Bacillus haimaensis
KEGG pathway bham00620
Organism: Bacillus haimaensis (Prokaryotes > Bacteria > Bacilli > Bacillus)
The steps and any description are KEGG's general ones. This genome's genes are matched to them by orthology.
Only part of this genome's gene assignments is listed here.
Class: Metabolism > Carbohydrate metabolism

Reactions:
* Pyruvate <=> Acetyl-CoA. 2 Reduced ferredoxin + Acetyl-CoA + CO2 + 2 H+ <=> 2 Oxidized ferredoxin + Pyruvate + CoA (R01196, EC 1.2.7.11). Catalysed by 2-oxoglutarate/2-oxoacid ferredoxin oxidoreductase subunit beta: ABN702_09790.
* Pyruvate + Thiamin diphosphate => 2-(alpha-Hydroxyethyl)thiamine diphosphate. Pyruvate + Thiamin diphosphate <=> 2-(alpha-Hydroxyethyl)thiamine diphosphate + CO2 (R00014, EC 1.2.4.1). Catalysed by pyruvate dehydrogenase E1 component subunit alpha: pdhA (ABN702_08230), pdhA (ABN702_11015).
* 2-(alpha-Hydroxyethyl)thiamine diphosphate + Enzyme N6-(lipoyl)lysine <=> [Dihydrolipoyllysine-residue acetyltransferase] S-acetyldihydrolipoyllysine + Thiamin diphosphate (R03270, EC 1.2.4.1). Catalysed by pyruvate dehydrogenase E1 component subunit alpha: pdhA.
* Acetyl-CoA <=> Acetyl phosphate. Acetyl-CoA + Orthophosphate <=> CoA + Acetyl phosphate (R00230, EC 2.3.1.8). Catalysed by phosphate acetyltransferase: pta (ABN702_21250).
* Oxaloacetate <=> (S)-Malate. (S)-Malate + NAD+ <=> Oxaloacetate + NADH + H+ (R00342, EC 1.1.1.37). Catalysed by malate dehydrogenase: mdh (ABN702_03075).
* Phosphoenolpyruvate => Pyruvate. ATP + Pyruvate <=> ADP + Phosphoenolpyruvate (R00200, EC 2.7.1.40). Catalysed by pyruvate kinase: pyk (ABN702_03040).
* Acetyl-CoA => (S)-Malate. (S)-Malate + CoA <=> Acetyl-CoA + H2O + Glyoxylate (R00472, EC 2.3.3.9). Catalysed by malate synthase: aceB (ABN702_13735).
* Pyruvate => Oxaloacetate. ATP + Pyruvate + HCO3- <=> ADP + Orthophosphate + Oxaloacetate (R00344, EC 6.4.1.1). Catalysed by pyruvate carboxylase: pyc (ABN702_10875).
* Acetyl-CoA => Malonyl-CoA. ATP + Acetyl-CoA + HCO3- <=> ADP + Orthophosphate + Malonyl-CoA (R00742, EC 6.4.1.2). Catalysed by acetyl-CoA carboxylase carboxyl transferase subunit beta: accD (ABN702_03025).
* Acetyl-CoA => alpha-Isopropylmalate. alpha-Isopropylmalate + CoA <=> Acetyl-CoA + 3-Methyl-2-oxobutanoic acid + H2O (R01213, EC 2.3.3.13). Catalysed by 2-isopropylmalate synthase: ABN702_11525.
* Oxaloacetate <=> Phosphoenolpyruvate. ATP + Oxaloacetate <=> ADP + Phosphoenolpyruvate + CO2 (R00341, EC 4.1.1.49). Catalysed by phosphoenolpyruvate carboxykinase (ATP): pckA (ABN702_02360).
* Phosphoenolpyruvate => Pyruvate. Nucleoside triphosphate + Pyruvate <=> NDP + Phosphoenolpyruvate (R02320, EC 2.7.1.40). Catalysed by pyruvate kinase: pyk.
* (S)-Malate <=> Fumarate. (S)-Malate <=> Fumarate + H2O (R01082, EC 4.2.1.2). Catalysed by fumarate hydratase, class I: ABN702_16500; fumarate hydratase, class II: fumC (ABN702_09110).
* (S)-Lactate <=> Pyruvate. (S)-Lactate + NAD+ <=> Pyruvate + NADH + H+ (R00703, EC 1.1.1.27). Catalysed by L-lactate dehydrogenase: ABN702_04670.
* Acetaldehyde <=> Acetate. Acetaldehyde + NAD+ + H2O <=> Acetate + NADH + H+ (R00710, EC 1.2.1.3). Catalysed by aldehyde dehydrogenase (NAD+): ABN702_08015.
* Acetaldehyde <=> Acetate. Acetaldehyde + NADP+ + H2O <=> Acetate + NADPH + H+ (R00711, EC 1.2.1.-). Catalysed by aldehyde dehydrogenase: adh (ABN702_08415).
* Ethanol <=> Acetaldehyde. Ethanol + NAD+ <=> Acetaldehyde + NADH + H+ (R00754, EC 1.1.1.1). Catalysed by S-(hydroxymethyl)glutathione dehydrogenase / alcohol dehydrogenase: ABN702_17785.
* (R)-S-Lactoylglutathione => (R)-Lactate. (R)-S-Lactoylglutathione + H2O <=> Glutathione + (R)-Lactate (R01736, EC 3.1.2.6). Catalysed by hydroxyacylglutathione hydrolase: ABN702_04740.

Modules complete in this genome:
* Phosphate acetyltransferase-acetate kinase pathway, acetyl-CoA => acetate (M00579)
